Cell wall organisation > cutin and suberin > biosynthesis regulation > transcription factor (SHN)
Setaria viridis, MapMan bin assignment (PLAZA 5.0)

Identifier: 21.9.3.1
Parent bin: Cell wall organisation > cutin and suberin > biosynthesis regulation

Genes assigned to this bin (2):
- LOC117843648 (ethylene-responsive transcription factor WIN1)
- LOC117851553 (ethylene-responsive transcription factor WIN1)
